Organism: Baudoinia panamericana UAMH 10762. Proteins placed by automatic annotation (unreviewed entries).

Other members. Genes: BAUCODRAFT_32546 (M2NHK4), BAUCODRAFT_31496 (M2NIG0)

Pathway: glycerol degradation via glycerol kinase pathway (polyol metabolism) in Baudoinia panamericana UAMH 10762.
